Pathway: Quorum sensing - Rhizobium laguerreae
KEGG pathway rlw02024
Organism: Rhizobium laguerreae (Prokaryotes > Bacteria > Alphaproteobacteria > Rhizobium)
The steps and any description are KEGG's general ones. This genome's genes are matched to them by orthology.
Class: Cellular Processes > Cellular community - prokaryotes

[Interactions and regulation (reference wiring, genes placed by orthology)]
- RlegWSM1455_27280 [bjaI] is linked to RlegWSM1455_27295 [bjaR1] via N-(4-Coumaroyl)-L-homoserine lactone.
- RlegWSM1455_27295 [bjaR1] induces expression of RlegWSM1455_27280 [bjaI].
- RlegWSM1455_14745 [cinI] is linked to RlegWSM1455_14740 [cinR] via N-(3-Hydroxy-7-cis-tetradecenoyl)homoserine lactone.
- RlegWSM1455_14740 [cinR] induces expression of RlegWSM1455_14745 [cinI].
- RlegWSM1455_25875 [raiI] is linked to RlegWSM1455_25880 [raiR] via N-Hexanoyl-L-homoserine lactone/N-Heptanoylhomoserine lactone/N-Octanoyl-L-homoserine lactone.
- RlegWSM1455_25880 [raiR] induces expression of RlegWSM1455_25875 [raiI].
- RlegWSM1455_27295 [bjaR1] induces expression of RlegWSM1455_27285 [rhiA] and RlegWSM1455_27290 [rhiB].

[Genes]
- hfq (RlegWSM1455_09085): RNA chaperone Hfq [K03666]
- RlegWSM1455_11160: 3-deoxy-7-phosphoheptulonate synthase [K01626; EC 2.5.1.54]
- RlegWSM1455_11195: 3-deoxy-7-phosphoheptulonate synthase class II [K01626; EC 2.5.1.54]
- RlegWSM1455_13740: PhzF family phenazine biosynthesis protein [K06998; EC 5.3.3.17]
- RlegWSM1455_17920: PhzF family phenazine biosynthesis protein [K06998; EC 5.3.3.17]
- RlegWSM1455_30445: response regulator transcription factor [K07667]
- RlegWSM1455_20915: LuxR family transcriptional regulator [K07782]
- RlegWSM1455_32290: LuxR family transcriptional regulator [K07782]
- RlegWSM1455_27280: GNAT family N-acetyltransferase [K18096; EC 2.3.1.228, 2.3.1.229, 2.3.1.-]
- RlegWSM1455_27295: LuxR family transcriptional regulator [K18098]
- RlegWSM1455_14745: N-acyl-L-homoserine lactone (AHL) synthase [K20248; EC 2.3.1.184]
- RlegWSM1455_14740: LuxR family transcriptional regulator [K20252]
- RlegWSM1455_25875: acyl-homoserine-lactone synthase [K20249; EC 2.3.1.184]
- RlegWSM1455_25880: LuxR family transcriptional regulator [K25873]
- RlegWSM1455_27285: protein RhiA [K20268]
- RlegWSM1455_27290: phage tail protein [K20269]
- RlegWSM1455_14590: ABC transporter substrate-binding protein [K02055]
- RlegWSM1455_14695: PotD/PotF family extracellular solute-binding protein [K02055]
- RlegWSM1455_18800: ABC transporter substrate-binding protein [K02055]
- RlegWSM1455_24945: extracellular solute-binding protein [K02055]
- RlegWSM1455_32420: extracellular solute-binding protein [K02055]
- RlegWSM1455_33035: ABC transporter substrate-binding protein [K02055]
- RlegWSM1455_33075: ABC transporter substrate-binding protein [K02055]
- RlegWSM1455_02925: PotD/PotF family extracellular solute-binding protein [K02055]
- RlegWSM1455_08200: ABC transporter substrate-binding protein [K02055]
- RlegWSM1455_14600: ABC transporter permease [K02053]
- RlegWSM1455_14685: ABC transporter permease [K02053]
- RlegWSM1455_18815: ABC transporter permease [K02053]
- RlegWSM1455_32430: ABC transporter permease subunit [K02053]
- RlegWSM1455_33045: ABC transporter permease [K02053]
- RlegWSM1455_33065: ABC transporter permease [K02053]
- RlegWSM1455_02915: ABC transporter permease [K02053]
- RlegWSM1455_08190: ABC transporter permease [K02053]
- RlegWSM1455_14595: ABC transporter permease subunit [K02054]
- RlegWSM1455_14690: ABC transporter permease [K02054]
- RlegWSM1455_18810: ABC transporter permease [K02054]
- RlegWSM1455_33040: ABC transporter permease [K02054]
- RlegWSM1455_33070: ABC transporter permease [K02054]
- RlegWSM1455_02920: ABC transporter permease [K02054]
- RlegWSM1455_08195: ABC transporter permease [K02054]
- RlegWSM1455_14605: ABC transporter ATP-binding protein [K02052]
- RlegWSM1455_14700: ABC transporter ATP-binding protein [K02052]
- RlegWSM1455_18805: ABC transporter ATP-binding protein [K02052]
- RlegWSM1455_33050: ABC transporter ATP-binding protein [K02052]
- RlegWSM1455_33080: ABC transporter ATP-binding protein [K02052]
- RlegWSM1455_02930: ABC transporter ATP-binding protein [K02052]
- RlegWSM1455_08185: ABC transporter ATP-binding protein [K02052]
- RlegWSM1455_32435: ABC transporter ATP-binding protein [K02052]
- RlegWSM1455_15555: branched-chain amino acid ABC transporter substrate-binding protein [K01999]
- RlegWSM1455_16720: branched-chain amino acid ABC transporter substrate-binding protein [K01999]
- RlegWSM1455_17590: ABC transporter substrate-binding protein [K01999]
- RlegWSM1455_25245: transporter substrate-binding domain-containing protein [K01999]
- RlegWSM1455_26560: amino acid ABC transporter substrate-binding protein [K01999]
- RlegWSM1455_27915: ABC transporter substrate-binding protein [K01999]
- RlegWSM1455_30510: ABC transporter substrate-binding protein [K01999]
- RlegWSM1455_30960: transporter substrate-binding domain-containing protein [K01999]
- RlegWSM1455_10740: branched-chain amino acid ABC transporter substrate-binding protein [K01999]
- RlegWSM1455_16745: branched-chain amino acid ABC transporter permease [K01997]
- RlegWSM1455_17595: branched-chain amino acid ABC transporter permease [K01997]
- RlegWSM1455_27900: branched-chain amino acid ABC transporter permease [K01997]
- RlegWSM1455_30525: branched-chain amino acid ABC transporter permease [K01997]
- RlegWSM1455_06170: branched-chain amino acid ABC transporter permease [K01997]
- livM (RlegWSM1455_16740): high-affinity branched-chain amino acid ABC transporter permease LivM [K01998]
- RlegWSM1455_17600: branched-chain amino acid ABC transporter permease [K01998]
- RlegWSM1455_30530: branched-chain amino acid ABC transporter permease [K01998]
- RlegWSM1455_16735: ABC transporter ATP-binding protein [K01995]
- RlegWSM1455_17605: ABC transporter ATP-binding protein [K01995]
- RlegWSM1455_27910: ABC transporter ATP-binding protein [K01995]
- RlegWSM1455_30515: ABC transporter ATP-binding protein [K01995]
- RlegWSM1455_16730: ABC transporter ATP-binding protein [K01996]
- RlegWSM1455_17610: ABC transporter ATP-binding protein [K01996]
- RlegWSM1455_27905: ABC transporter ATP-binding protein [K01996]
- RlegWSM1455_30520: ABC transporter ATP-binding protein [K01996]
- RlegWSM1455_00700: long-chain fatty acid--CoA ligase [K01897; EC 6.2.1.3]
- RlegWSM1455_13665: transcriptional repressor [K09823]
- ribD (RlegWSM1455_06395): bifunctional diaminohydroxyphosphoribosylaminopyrimidine deaminase/5-amino-6-(5-phosphoribosylamino)uracil reductase RibD [K11752; EC 3.5.4.26, 1.1.1.193]
- RlegWSM1455_30915: DMT family transporter [K09936]
- RlegWSM1455_30920: DMT family transporter [K09936]
- RlegWSM1455_15585: peptide ABC transporter substrate-binding protein [K15580]
- RlegWSM1455_15590: ABC transporter permease subunit [K15581]
- RlegWSM1455_15595: ABC transporter permease subunit [K15582]
- RlegWSM1455_15600: ABC transporter ATP-binding protein [K15583]
- RlegWSM1455_15605: ATP-binding cassette domain-containing protein [K10823]
- RlegWSM1455_20595: ABC transporter substrate-binding protein [K02035]
- RlegWSM1455_20970: ABC transporter substrate-binding protein [K02035]
- RlegWSM1455_22795: ABC transporter substrate-binding protein [K02035]
- RlegWSM1455_24685: ABC transporter substrate-binding protein [K02035]
- RlegWSM1455_24910: ABC transporter substrate-binding protein [K02035]
- RlegWSM1455_25385: ABC transporter substrate-binding protein [K02035]
- RlegWSM1455_25425: ABC transporter substrate-binding protein [K02035]
- RlegWSM1455_28330: ABC transporter substrate-binding protein [K02035]
- RlegWSM1455_29080: ABC transporter substrate-binding protein [K02035]
- RlegWSM1455_29105: ABC transporter substrate-binding protein [K02035]
- RlegWSM1455_29385: ABC transporter substrate-binding protein [K02035]
- RlegWSM1455_30040: ABC transporter substrate-binding protein [K02035]
- RlegWSM1455_30730: ABC transporter substrate-binding protein [K02035]
- RlegWSM1455_30770: ABC transporter substrate-binding protein [K02035]
- RlegWSM1455_30800: ABC transporter substrate-binding protein [K02035]
- RlegWSM1455_30970: ABC transporter substrate-binding protein [K02035]
- RlegWSM1455_31895: ABC transporter substrate-binding protein [K02035]
- RlegWSM1455_32315: ABC transporter substrate-binding protein [K02035]
- RlegWSM1455_32510: ABC transporter substrate-binding protein [K02035]
- RlegWSM1455_32610: ABC transporter substrate-binding protein [K02035]
- RlegWSM1455_33200: ABC transporter substrate-binding protein [K02035]
- RlegWSM1455_33815: ABC transporter substrate-binding protein [K02035]
- RlegWSM1455_09395: ABC transporter substrate-binding protein [K02035]
- RlegWSM1455_09630: extracellular solute-binding protein [K02035]
- RlegWSM1455_31900: ABC transporter permease [K02033]
- RlegWSM1455_16990: ABC transporter permease [K02033]
- RlegWSM1455_19945: ABC transporter permease [K02033]
- RlegWSM1455_20600: ABC transporter permease [K02033]
- RlegWSM1455_20965: ABC transporter permease [K02033]
- RlegWSM1455_22790: ABC transporter permease [K02033]
- RlegWSM1455_24735: ABC transporter permease [K02033]
- RlegWSM1455_24915: ABC transporter permease [K02033]
- RlegWSM1455_25390: ABC transporter permease [K02033]
- RlegWSM1455_25440: ABC transporter permease [K02033]
- RlegWSM1455_28325: ABC transporter permease [K02033]
- RlegWSM1455_29075: ABC transporter permease [K02033]
- RlegWSM1455_29110: ABC transporter permease [K02033]
- RlegWSM1455_29380: ABC transporter permease [K02033]
- RlegWSM1455_30035: ABC transporter permease [K02033]
- RlegWSM1455_30725: ABC transporter permease [K02033]
- RlegWSM1455_30775: ABC transporter permease [K02033]
- RlegWSM1455_30805: ABC transporter permease [K02033]
- RlegWSM1455_30990: ABC transporter permease [K02033]
- RlegWSM1455_32300: ABC transporter permease [K02033]
- RlegWSM1455_32495: ABC transporter permease [K02033]
- RlegWSM1455_32615: ABC transporter permease [K02033]
- RlegWSM1455_33205: ABC transporter permease [K02033]
- RlegWSM1455_33820: ABC transporter permease [K02033]
- RlegWSM1455_09400: ABC transporter permease [K02033]
- RlegWSM1455_16995: ABC transporter permease [K02034]
- RlegWSM1455_19940: ABC transporter permease [K02034]
- RlegWSM1455_20605: ABC transporter permease [K02034]
- RlegWSM1455_20960: ABC transporter permease [K02034]
- RlegWSM1455_22785: ABC transporter permease [K02034]
- RlegWSM1455_24730: ABC transporter permease [K02034]
- RlegWSM1455_24920: ABC transporter permease [K02034]
- RlegWSM1455_25395: ABC transporter permease [K02034]
- RlegWSM1455_25445: ABC transporter permease [K02034]
- RlegWSM1455_28320: ABC transporter permease [K02034]
- RlegWSM1455_29070: ABC transporter permease [K02034]
- RlegWSM1455_29115: ABC transporter permease [K02034]
- RlegWSM1455_29375: ABC transporter permease [K02034]
- RlegWSM1455_30030: ABC transporter permease [K02034]
- RlegWSM1455_30720: ABC transporter permease [K02034]
- RlegWSM1455_30780: ABC transporter permease [K02034]
- RlegWSM1455_30810: ABC transporter permease [K02034]
- RlegWSM1455_30985: ABC transporter permease [K02034]
- RlegWSM1455_31905: ABC transporter permease [K02034]
- RlegWSM1455_32305: ABC transporter permease [K02034]
- RlegWSM1455_32490: ABC transporter permease [K02034]
- RlegWSM1455_32620: ABC transporter permease [K02034]
- RlegWSM1455_33210: ABC transporter permease [K02034]
- RlegWSM1455_33825: ABC transporter permease [K02034]
- RlegWSM1455_09405: ABC transporter permease [K02034]
- RlegWSM1455_17000: ABC transporter ATP-binding protein [K02031]
- RlegWSM1455_19935: ABC transporter ATP-binding protein [K02031]
- RlegWSM1455_20620: ABC transporter ATP-binding protein [K02031]
- RlegWSM1455_20955: ABC transporter ATP-binding protein [K02031]
- RlegWSM1455_24725: ABC transporter ATP-binding protein [K02031]
- RlegWSM1455_25405: ABC transporter ATP-binding protein [K02031]
- RlegWSM1455_25450: ABC transporter ATP-binding protein [K02031]
- RlegWSM1455_28315: ABC transporter ATP-binding protein [K02031]
- RlegWSM1455_29065: ABC transporter ATP-binding protein [K02031]
- RlegWSM1455_29120: ABC transporter ATP-binding protein [K02031]
- RlegWSM1455_29390: ABC transporter ATP-binding protein [K02031]
- RlegWSM1455_30025: ABC transporter ATP-binding protein [K02031]
- RlegWSM1455_30715: ABC transporter ATP-binding protein [K02031]
- RlegWSM1455_30760: ABC transporter ATP-binding protein [K02031]
- RlegWSM1455_30825: ABC transporter ATP-binding protein [K02031]
- RlegWSM1455_30980: ABC transporter ATP-binding protein [K02031]
- RlegWSM1455_31910: ABC transporter ATP-binding protein [K02031]
- RlegWSM1455_32310: ABC transporter ATP-binding protein [K02031]
- RlegWSM1455_32505: ABC transporter ATP-binding protein [K02031]
- RlegWSM1455_32625: ABC transporter ATP-binding protein [K02031]
- RlegWSM1455_33215: ABC transporter ATP-binding protein [K02031]
- RlegWSM1455_33830: ABC transporter ATP-binding protein [K02031]
- RlegWSM1455_09410: ABC transporter ATP-binding protein [K02031]
- RlegWSM1455_24925: ABC transporter ATP-binding protein [K02031]
- RlegWSM1455_19930: ABC transporter ATP-binding protein [K02032]
- RlegWSM1455_20950: ABC transporter ATP-binding protein [K02032]
- RlegWSM1455_25410: ATP-binding cassette domain-containing protein [K02032]
- RlegWSM1455_25455: ABC transporter ATP-binding protein [K02032]
- RlegWSM1455_29060: ABC transporter ATP-binding protein [K02032]
- RlegWSM1455_30020: dipeptide/oligopeptide/nickel ABC transporter ATP-binding protein [K02032]
- RlegWSM1455_30710: ATP-binding cassette domain-containing protein [K02032]
- RlegWSM1455_31915: ATP-binding cassette domain-containing protein [K02032]
- RlegWSM1455_32500: ABC transporter ATP-binding protein [K02032]
- RlegWSM1455_32630: dipeptide/oligopeptide/nickel ABC transporter ATP-binding protein [K02032]
- RlegWSM1455_09415: ABC transporter ATP-binding protein [K02032]
- RlegWSM1455_24930: ATP-binding cassette domain-containing protein [K02032]
- RlegWSM1455_33220: ATP-binding cassette domain-containing protein [K02032]
- yidC (RlegWSM1455_00410): membrane protein insertase YidC [K03217]
- secD (RlegWSM1455_01515): protein translocase subunit SecD [K12257]
- secDF (RlegWSM1455_08430): protein translocase subunit SecDF [K12257]
- secE (RlegWSM1455_07350): preprotein translocase subunit SecE [K03073]
- secG (RlegWSM1455_10290): preprotein translocase subunit SecG [K03075]
- secY (RlegWSM1455_07520): preprotein translocase subunit SecY [K03076]
- yajC (RlegWSM1455_08425): preprotein translocase subunit YajC [K03210]
- secA (RlegWSM1455_19345): preprotein translocase subunit SecA [K03070; EC 7.4.2.8]
- ftsY (RlegWSM1455_20405): signal recognition particle-docking protein FtsY [K03110]
- secB (RlegWSM1455_21395): protein-export chaperone SecB [K03071]
- ffh (RlegWSM1455_20425): signal recognition particle protein [K03106; EC 3.6.5.4]
